Organism: Tepidimonas alkaliphilus. Proteins placed by automatic annotation (unreviewed entries).

Sub-pathway: (S)-tetrahydrodipicolinate from L-aspartate
Step 1 of 4: aspartate kinase (EC 2.7.2.4). Genes: lysC (Talka_02128, A0A554W4I4)
  L-aspartate + ATP = 4-phospho-L-aspartate + ADP [RHEA:23776]
Step 2 of 4: aspartate-semialdehyde dehydrogenase (EC 1.2.1.11). Genes: asd (Talka_01979, A0A554W529)
  L-aspartate 4-semialdehyde + phosphate + NADP(+) = 4-phospho-L-aspartate + NADPH + H(+) [RHEA:24284]
Step 3 of 4: 4-hydroxy-tetrahydrodipicolinate synthase (EC 4.3.3.7). Genes: dapA (Talka_00747, A0A554WA06)
  L-aspartate 4-semialdehyde + pyruvate = (2S,4S)-4-hydroxy-2,3,4,5-tetrahydrodipicolinate + H2O + H(+) [RHEA:34171]
Step 4 of 4: 4-hydroxy-tetrahydrodipicolinate reductase (EC 1.17.1.8). Genes: dapB (Talka_01496, A0A554W746)
  (S)-2,3,4,5-tetrahydrodipicolinate + NADP(+) + H2O = (2S,4S)-4-hydroxy-2,3,4,5-tetrahydrodipicolinate + NADPH + H(+) [RHEA:35331]
  (S)-2,3,4,5-tetrahydrodipicolinate + NAD(+) + H2O = (2S,4S)-4-hydroxy-2,3,4,5-tetrahydrodipicolinate + NADH + H(+) [RHEA:35323]

Sub-pathway: LL-2,6-diaminopimelate from (S)-tetrahydrodipicolinate (succinylase route)
Step 1 of 3: 2,3,4,5-tetrahydropyridine-2,6-dicarboxylate N-succinyltransferase (EC 2.3.1.117). Genes: dapD (Talka_00880, A0A554WAC0)
  (S)-2,3,4,5-tetrahydrodipicolinate + succinyl-CoA + H2O = (S)-2-succinylamino-6-oxoheptanedioate + CoA [RHEA:17325]
Step 3 of 3: succinyl-diaminopimelate desuccinylase (EC 3.5.1.18). Genes: dapE (Talka_00878, A0A554WAD0)
  N-succinyl-(2S,6S)-2,6-diaminopimelate + H2O = (2S,6S)-2,6-diaminopimelate + succinate [RHEA:22608]

Sub-pathway: DL-2,6-diaminopimelate from LL-2,6-diaminopimelate
Step 1 of 1: diaminopimelate epimerase (EC 5.1.1.7). Genes: dapF (Talka_01528, A0A554W799)
  (2S,6S)-2,6-diaminopimelate = meso-2,6-diaminopimelate [RHEA:15393]

Sub-pathway: L-lysine from DL-2,6-diaminopimelate
Step 1 of 1: diaminopimelate decarboxylase (EC 4.1.1.20). Genes: lysA (Talka_01109, A0A554W9H0)
  meso-2,6-diaminopimelate + H(+) = L-lysine + CO2 [RHEA:15101]

Pathway: L-lysine biosynthesis via DAP pathway (amino-acid biosynthesis) in Tepidimonas alkaliphilus.
